# Protein biosynthesis > organelle machinery > mitochondrial ribosome > large ribosomal subunit proteome > component mtRPL24

Organism: Micromonas commoda
Source: MapMan bin assignment (PLAZA 5.0)

Genes assigned to this bin (1):
- MCO13G165

Identifier: 17.7.1.1.23
Parent bin: Protein biosynthesis > organelle machinery > mitochondrial ribosome > large ribosomal subunit proteome
